Organism: Oropetium thomaeum
Source: MapMan bin assignment (PLAZA 5.0)

Acetylation (17):
Ot_Chr4_g07559, Ot_Chr4_g21331, Ot_Chr2_g05661, Ot_Chr7_g10371, Ot_Chr1_g19301, Ot_Chr2_g16316, Ot_Chr7_g09541, Ot_Chr7_g10494, Ot_Chr5_g04068, Ot_Chr5_g03697, Ot_Chr2_g25292, Ot_Chr1_g14312, Ot_Chr5_g03530, Ot_Chr6_g23769, Ot_Chr10_g17035, Ot_Chr3_g19585, Ot_Chr3_g18818

Deacetylation (27):
Ot_Chr2_gn32881, Ot_Chr5_g04973, Ot_Chr6_g24297, Ot_Chr1_gn31274, Ot_Chr7_gn37783, Ot_Chr3_gn33875, Ot_Un20_gn40821, Ot_Chr7_gn37660, Ot_Chr1_gn30788, Ot_Chr2_g10802, Ot_Chr9_g25972, Ot_Chr5_g15399, Ot_Chr1_g18926, Ot_Chr3_g06896, Ot_Chr1_gn31557, Ot_Chr1_g14201, Ot_Chr6_g25685, Ot_Chr2_g17561, Ot_Chr1_gn30743, Ot_Chr3_gn33978, Ot_Chr4_g01331, Ot_Chr3_gn33871, Ot_Chr6_gn36745, Ot_Chr6_g26297, Ot_Chr3_g19548,
Ot_Chr7_g16760, Ot_Chr2_g10789

Lysine methylation (74):
Ot_Chr4_gn35458, Ot_Chr2_gn32387, Ot_Chr9_g20243, Ot_Chr9_g13981, Ot_Chr7_g16492, Ot_Chr6_g01367, Ot_Chr9_g25950, Ot_Chr2_gn33086, Ot_Chr4_g00202, Ot_Chr2_g05512, Ot_Chr3_gn33811, Ot_Chr4_g08066, Ot_Chr5_g04074, Ot_Chr6_g01773, Ot_Chr3_g12660, Ot_Chr3_g13164, Ot_Chr1_g19342, Ot_Chr10_g24043, Ot_Chr2_g10978, Ot_Chr4_gn35038, Ot_Chr3_g13141, Ot_Chr3_g11747, Ot_Chr3_g17880, Ot_Chr4_g24585, Ot_Chr4_gn35532,
Ot_Chr1_g02731, Ot_Chr9_g23351, Ot_Chr1_g19362, Ot_Chr2_g26190, Ot_Chr2_g05999, Ot_Chr3_g07311, Ot_Chr4_g01301, Ot_Chr3_g11876, Ot_Chr2_g16060, Ot_Chr1_g19284, Ot_Chr3_g22912, Ot_Chr9_g23322, Ot_Chr1_g20952, Ot_Chr3_g10031, Ot_Chr5_gn36136, Ot_Chr4_g00456, Ot_Chr9_gn39376, Ot_Chr1_g14366, Ot_Chr2_gn32286, Ot_Chr6_g08906, Ot_Chr4_g00099, Ot_Chr10_g24129, Ot_Chr2_g05502, Ot_Chr1_g04257, Ot_Chr1_g04582,
Ot_Chr2_g06170, Ot_Chr5_gn36443, Ot_Chr6_gn36775, Ot_Chr1_g20161, Ot_Chr3_g07182, Ot_Chr1_g02790, Ot_Chr4_g07590, Ot_Chr3_gn34432, Ot_Chr1_gn31424, Ot_Chr3_g25066, Ot_Chr1_g11437, Ot_Chr9_g23260, Ot_Chr4_g19734, Ot_Chr9_gn39405, Ot_Chr2_gn32602, Ot_Chr3_g23912, Ot_Chr4_g01089, Ot_Chr9_g02204, Ot_Chr9_g14003, Ot_Chr1_g09259, Ot_Chr5_g15437, Ot_Chr1_g04733, Ot_Chr2_g06167, Ot_Chr7_gn38032

Arginine methylation (4):
Ot_Chr3_g07289, Ot_Chr2_g05884, Ot_Chr2_g24271, Ot_Chr7_g10244

Phosphorylation (10):
Ot_Chr10_g26044, Ot_Chr2_gn32191, Ot_Chr3_g07366, Ot_Chr3_g12467, Ot_Chr3_gn33932, Ot_Chr3_gn34400, Ot_Chr4_g07670, Ot_Chr5_g03197, Ot_Chr7_g09551, Ot_Chr7_gn37846

PRC1 bifunctional ubiquitination and methylation reader complex (22):
Ot_Chr5_gn35957 Ot_Chr7_g10199 Ot_Chr4_g07873 Ot_Chr5_g05069 Ot_Chr5_g03430 Ot_Chr2_gn32658 Ot_Chr3_gn34362 Ot_Chr4_g08420 Ot_Chr1_g26099 Ot_Chr10_g18177 Ot_Chr4_gn34887 Ot_Chr1_g02490 Ot_Chr5_g03035 Ot_Chr3_g13031 Ot_Chr9_gn39321 Ot_Chr4_g07516 Ot_Chr7_g23052 Ot_Chr1_gn30540 Ot_Chr7_g16526 Ot_Chr2_g05992 Ot_Chr2_g06356 Ot_Chr7_g16790

MapMan bin: Chromatin organisation > post-translational histone modification
Identifier: 12.3
Parent bin: Chromatin organisation
Child terms with annotated genes: Chromatin organisation > post-translational histone modification > histone acetylation (17); Chromatin organisation > post-translational histone modification > histone deacetylation (27); Chromatin organisation > post-translational histone modification > histone lysine methylation (74); Chromatin organisation > post-translational histone modification > histone arginine methylation (4); Chromatin organisation > post-translational histone modification > histone phosphorylation (10); Chromatin organisation > post-translational histone modification > PRC1 bifunctional histone ubiquitination and methylation reader complex (22)
